Organism: Kalanchoe marnieriana
Source: PlantRegMap (part 5 of 5)
Method: promoter scan with the factor's binding motif, no further support

Genes with the motif in their promoter, continued:
Kalax.0677s0020, Kalax.0677s0021, Kalax.0677s0022, Kalax.0677s0026, Kalax.0678s0008, Kalax.0678s0009, Kalax.0678s0010, Kalax.0678s0020, Kalax.0679s0009, Kalax.0680s0004, Kalax.0680s0015, Kalax.0680s0016, Kalax.0681s0011, Kalax.0682s0002, Kalax.0682s0003, Kalax.0682s0010, Kalax.0682s0011, Kalax.0682s0016, Kalax.0682s0017, Kalax.0683s0006, Kalax.0683s0010, Kalax.0683s0016, Kalax.0684s0003, Kalax.0684s0005, Kalax.0685s0013,
Kalax.0685s0018, Kalax.0686s0005, Kalax.0687s0002, Kalax.0687s0007, Kalax.0687s0013, Kalax.0687s0020, Kalax.0688s0005, Kalax.0688s0007, Kalax.0688s0016, Kalax.0689s0005, Kalax.0689s0011, Kalax.0690s0012, Kalax.0691s0002, Kalax.0691s0008, Kalax.0691s0009, Kalax.0693s0002, Kalax.0693s0004, Kalax.0693s0005, Kalax.0693s0006, Kalax.0693s0012, Kalax.0693s0020, Kalax.0694s0005, Kalax.0695s0001, Kalax.0695s0002, Kalax.0695s0005,
Kalax.0696s0007, Kalax.0696s0008, Kalax.0696s0023, Kalax.0698s0007, Kalax.0698s0010, Kalax.0698s0017, Kalax.0699s0006, Kalax.0699s0008, Kalax.0699s0018, Kalax.0700s0003, Kalax.0700s0005, Kalax.0701s0008, Kalax.0702s0009, Kalax.0702s0015, Kalax.0702s0017, Kalax.0703s0008, Kalax.0703s0009, Kalax.0703s0010, Kalax.0703s0014, Kalax.0703s0016, Kalax.0703s0017, Kalax.0704s0004, Kalax.0704s0005, Kalax.0704s0011, Kalax.0704s0019,
Kalax.0704s0020, Kalax.0704s0026, Kalax.0705s0006, Kalax.0706s0008, Kalax.0706s0011, Kalax.0706s0013, Kalax.0706s0017, Kalax.0706s0018, Kalax.0706s0020, Kalax.0707s0003, Kalax.0707s0009, Kalax.0707s0016, Kalax.0707s0021, Kalax.0708s0009, Kalax.0708s0012, Kalax.0708s0014, Kalax.0708s0015, Kalax.0708s0017, Kalax.0708s0018, Kalax.0709s0007, Kalax.0709s0019, Kalax.0710s0001, Kalax.0710s0002, Kalax.0710s0006, Kalax.0710s0008,
Kalax.0710s0017, Kalax.0710s0018, Kalax.0710s0022, Kalax.0710s0024, Kalax.0710s0025, Kalax.0710s0026, Kalax.0711s0003, Kalax.0711s0010, Kalax.0711s0013, Kalax.0711s0016, Kalax.0711s0022, Kalax.0712s0014, Kalax.0713s0010, Kalax.0713s0011, Kalax.0713s0012, Kalax.0714s0001, Kalax.0714s0004, Kalax.0717s0011, Kalax.0718s0009, Kalax.0718s0016, Kalax.0719s0004, Kalax.0719s0014, Kalax.0720s0007, Kalax.0720s0012, Kalax.0720s0020,
Kalax.0720s0022, Kalax.0720s0023, Kalax.0721s0012, Kalax.0722s0004, Kalax.0722s0027, Kalax.0723s0008, Kalax.0723s0010, Kalax.0723s0013, Kalax.0724s0002, Kalax.0725s0006, Kalax.0725s0008, Kalax.0725s0009, Kalax.0726s0002, Kalax.0726s0009, Kalax.0726s0011, Kalax.0726s0016, Kalax.0726s0021, Kalax.0726s0022, Kalax.0726s0023, Kalax.0726s0025, Kalax.0726s0026, Kalax.0726s0027, Kalax.0727s0006, Kalax.0728s0005, Kalax.0728s0010,
Kalax.0729s0008, Kalax.0729s0016, Kalax.0730s0006, Kalax.0730s0011, Kalax.0731s0005, Kalax.0731s0006, Kalax.0731s0018, Kalax.0731s0019, Kalax.0732s0013, Kalax.0733s0011, Kalax.0733s0014, Kalax.0734s0006, Kalax.0735s0003, Kalax.0735s0007, Kalax.0735s0018, Kalax.0735s0020, Kalax.0736s0002, Kalax.0738s0004, Kalax.0738s0006, Kalax.0738s0019, Kalax.0739s0003, Kalax.0739s0013, Kalax.0739s0014, Kalax.0739s0016, Kalax.0740s0008,
Kalax.0740s0010, Kalax.0740s0014, Kalax.0741s0004, Kalax.0741s0014, Kalax.0741s0021, Kalax.0742s0004, Kalax.0742s0010, Kalax.0744s0004, Kalax.0745s0001, Kalax.0745s0002, Kalax.0745s0007, Kalax.0745s0010, Kalax.0745s0017, Kalax.0745s0021, Kalax.0746s0007, Kalax.0746s0017, Kalax.0747s0003, Kalax.0747s0010, Kalax.0747s0014, Kalax.0747s0024, Kalax.0748s0012, Kalax.0748s0014, Kalax.0748s0015, Kalax.0750s0006, Kalax.0750s0007,
Kalax.0751s0012, Kalax.0751s0017, Kalax.0752s0002, Kalax.0752s0005, Kalax.0752s0010, Kalax.0752s0012, Kalax.0752s0020, Kalax.0752s0021, Kalax.0752s0024, Kalax.0753s0003, Kalax.0753s0007, Kalax.0753s0014, Kalax.0754s0004, Kalax.0754s0008, Kalax.0754s0017, Kalax.0755s0004, Kalax.0755s0006, Kalax.0755s0010, Kalax.0755s0014, Kalax.0756s0004, Kalax.0756s0008, Kalax.0756s0009, Kalax.0756s0012, Kalax.0757s0010, Kalax.0757s0012,
Kalax.0757s0013, Kalax.0757s0014, Kalax.0757s0015, Kalax.0757s0020, Kalax.0758s0002, Kalax.0758s0003, Kalax.0758s0004, Kalax.0758s0006, Kalax.0758s0007, Kalax.0758s0013, Kalax.0758s0014, Kalax.0758s0021, Kalax.0759s0004, Kalax.0760s0008, Kalax.0760s0015, Kalax.0760s0016, Kalax.0760s0017, Kalax.0762s0002, Kalax.0762s0007, Kalax.0763s0002, Kalax.0764s0002, Kalax.0764s0008, Kalax.0764s0009, Kalax.0764s0012, Kalax.0764s0015,
Kalax.0765s0001, Kalax.0765s0016, Kalax.0766s0008, Kalax.0767s0006, Kalax.0767s0016, Kalax.0767s0019, Kalax.0768s0004, Kalax.0768s0009, Kalax.0768s0010, Kalax.0769s0004, Kalax.0769s0011, Kalax.0770s0004, Kalax.0771s0009, Kalax.0771s0011, Kalax.0771s0012, Kalax.0772s0011, Kalax.0773s0006, Kalax.0773s0013, Kalax.0773s0014, Kalax.0773s0015, Kalax.0773s0024, Kalax.0773s0030, Kalax.0773s0031, Kalax.0773s0032, Kalax.0775s0004,
Kalax.0775s0009, Kalax.0775s0015, Kalax.0775s0016, Kalax.0776s0009, Kalax.0776s0013, Kalax.0776s0015, Kalax.0776s0021, Kalax.0777s0005, Kalax.0777s0011, Kalax.0778s0003, Kalax.0778s0004, Kalax.0778s0006, Kalax.0778s0010, Kalax.0778s0012, Kalax.0779s0008, Kalax.0780s0007, Kalax.0781s0001, Kalax.0781s0003, Kalax.0781s0006, Kalax.0781s0008, Kalax.0781s0010, Kalax.0782s0001, Kalax.0782s0002, Kalax.0782s0009, Kalax.0782s0010,
Kalax.0782s0013, Kalax.0782s0014, Kalax.0782s0016, Kalax.0785s0001, Kalax.0785s0007, Kalax.0785s0009, Kalax.0785s0011, Kalax.0785s0018, Kalax.0785s0023, Kalax.0785s0025, Kalax.0785s0026, Kalax.0785s0030, Kalax.0787s0009, Kalax.0787s0010, Kalax.0787s0011, Kalax.0787s0012, Kalax.0788s0001, Kalax.0788s0003, Kalax.0788s0015, Kalax.0788s0017, Kalax.0790s0013, Kalax.0790s0014, Kalax.0792s0002, Kalax.0792s0004, Kalax.0792s0005,
Kalax.0792s0008, Kalax.0792s0009, Kalax.0793s0002, Kalax.0793s0010, Kalax.0793s0014, Kalax.0793s0027, Kalax.0794s0005, Kalax.0794s0009, Kalax.0794s0010, Kalax.0794s0013, Kalax.0796s0004, Kalax.0796s0009, Kalax.0796s0010, Kalax.0797s0005, Kalax.0797s0006, Kalax.0797s0013, Kalax.0798s0002, Kalax.0798s0010, Kalax.0799s0002, Kalax.0799s0005, Kalax.0800s0003, Kalax.0801s0008, Kalax.0802s0004, Kalax.0802s0012, Kalax.0803s0026,
Kalax.0804s0003, Kalax.0804s0012, Kalax.0804s0014, Kalax.0805s0005, Kalax.0806s0001, Kalax.0806s0011, Kalax.0807s0001, Kalax.0807s0007, Kalax.0807s0018, Kalax.0808s0003, Kalax.0808s0004, Kalax.0808s0005, Kalax.0809s0004, Kalax.0809s0013, Kalax.0810s0007, Kalax.0810s0008, Kalax.0810s0020, Kalax.0810s0026, Kalax.0812s0010, Kalax.0812s0014, Kalax.0813s0009, Kalax.0813s0010, Kalax.0815s0008, Kalax.0815s0009, Kalax.0815s0010,
Kalax.0816s0003, Kalax.0817s0005, Kalax.0817s0010, Kalax.0817s0014, Kalax.0818s0007, Kalax.0818s0012, Kalax.0818s0015, Kalax.0820s0009, Kalax.0820s0010, Kalax.0820s0014, Kalax.0821s0002, Kalax.0821s0017, Kalax.0821s0019, Kalax.0821s0021, Kalax.0821s0022, Kalax.0822s0003, Kalax.0822s0004, Kalax.0822s0007, Kalax.0822s0009, Kalax.0822s0010, Kalax.0822s0012, Kalax.0822s0014, Kalax.0822s0015, Kalax.0822s0017, Kalax.0824s0003,
Kalax.0825s0007, Kalax.0825s0010, Kalax.0826s0003, Kalax.0826s0006, Kalax.0826s0009, Kalax.0826s0010, Kalax.0827s0010, Kalax.0827s0011, Kalax.0827s0013, Kalax.0827s0014, Kalax.0828s0004, Kalax.0828s0012, Kalax.0828s0017, Kalax.0828s0022, Kalax.0829s0005, Kalax.0829s0006, Kalax.0830s0007, Kalax.0831s0004, Kalax.0831s0006, Kalax.0831s0009, Kalax.0831s0014, Kalax.0831s0017, Kalax.0832s0007, Kalax.0833s0006, Kalax.0833s0007,
Kalax.0833s0009, Kalax.0833s0011, Kalax.0833s0016, Kalax.0833s0017, Kalax.0833s0020, Kalax.0835s0002, Kalax.0835s0004, Kalax.0835s0009, Kalax.0836s0002, Kalax.0836s0013, Kalax.0836s0017, Kalax.0836s0018, Kalax.0836s0020, Kalax.0839s0003, Kalax.0839s0008, Kalax.0839s0009, Kalax.0841s0009, Kalax.0842s0001, Kalax.0842s0009, Kalax.0842s0012, Kalax.0843s0001, Kalax.0843s0009, Kalax.0843s0011, Kalax.0844s0017, Kalax.0845s0005,
Kalax.0845s0011, Kalax.0846s0002, Kalax.0846s0006, Kalax.0846s0008, Kalax.0846s0011, Kalax.0846s0013, Kalax.0846s0016, Kalax.0847s0002, Kalax.0847s0003, Kalax.0847s0005, Kalax.0847s0021, Kalax.0849s0006, Kalax.0849s0007, Kalax.0851s0002, Kalax.0851s0014, Kalax.0852s0011, Kalax.0852s0012, Kalax.0853s0005, Kalax.0853s0006, Kalax.0854s0002, Kalax.0854s0013, Kalax.0854s0015, Kalax.0854s0017, Kalax.0854s0019, Kalax.0854s0020,
Kalax.0854s0021, Kalax.0855s0007, Kalax.0855s0008, Kalax.0855s0012, Kalax.0855s0013, Kalax.0856s0014, Kalax.0856s0016, Kalax.0857s0002, Kalax.0857s0004, Kalax.0857s0012, Kalax.0857s0016, Kalax.0858s0001, Kalax.0858s0004, Kalax.0858s0005, Kalax.0858s0007, Kalax.0858s0008, Kalax.0858s0013, Kalax.0858s0016, Kalax.0859s0005, Kalax.0860s0003, Kalax.0860s0004, Kalax.0860s0014, Kalax.0861s0001, Kalax.0861s0003, Kalax.0861s0016,
Kalax.0862s0002, Kalax.0862s0010, Kalax.0862s0014, Kalax.0862s0015, Kalax.0862s0020, Kalax.0863s0002, Kalax.0863s0005, Kalax.0863s0010, Kalax.0863s0011, Kalax.0864s0007, Kalax.0864s0012, Kalax.0865s0001, Kalax.0865s0002, Kalax.0865s0003, Kalax.0865s0016, Kalax.0865s0020, Kalax.0866s0002, Kalax.0866s0006, Kalax.0866s0007, Kalax.0867s0005, Kalax.0867s0007, Kalax.0868s0006, Kalax.0868s0007, Kalax.0869s0001, Kalax.0869s0002,
Kalax.0869s0014, Kalax.0869s0015, Kalax.0870s0001, Kalax.0870s0002, Kalax.0870s0006, Kalax.0870s0017, Kalax.0871s0004, Kalax.0871s0005, Kalax.0872s0001, Kalax.0872s0004, Kalax.0872s0013, Kalax.0872s0015, Kalax.0873s0003, Kalax.0873s0013, Kalax.0873s0014, Kalax.0873s0023, Kalax.0873s0024, Kalax.0874s0008, Kalax.0874s0009, Kalax.0874s0010, Kalax.0874s0012, Kalax.0875s0001, Kalax.0875s0008, Kalax.0875s0010, Kalax.0875s0012,
Kalax.0876s0001, Kalax.0877s0002, Kalax.0877s0008, Kalax.0878s0003, Kalax.0878s0011, Kalax.0879s0011, Kalax.0880s0009, Kalax.0880s0011, Kalax.0881s0007, Kalax.0881s0013, Kalax.0882s0003, Kalax.0882s0011, Kalax.0882s0016, Kalax.0883s0003, Kalax.0884s0013, Kalax.0885s0002, Kalax.0885s0007, Kalax.0886s0006, Kalax.0886s0008, Kalax.0887s0003, Kalax.0887s0006, Kalax.0887s0012, Kalax.0888s0002, Kalax.0889s0001, Kalax.0889s0015,
Kalax.0890s0006, Kalax.0891s0009, Kalax.0892s0005, Kalax.0892s0007, Kalax.0892s0009, Kalax.0892s0010, Kalax.0892s0013, Kalax.0892s0015, Kalax.0893s0004, Kalax.0893s0010, Kalax.0894s0005, Kalax.0895s0003, Kalax.0895s0006, Kalax.0896s0006, Kalax.0896s0007, Kalax.0896s0009, Kalax.0896s0012, Kalax.0896s0014, Kalax.0898s0010, Kalax.0898s0012, Kalax.0898s0013, Kalax.0899s0012, Kalax.0899s0014, Kalax.0899s0015, Kalax.0900s0001,
Kalax.0900s0002, Kalax.0901s0002, Kalax.0901s0005, Kalax.0901s0006, Kalax.0901s0008, Kalax.0902s0001, Kalax.0902s0010, Kalax.0903s0004, Kalax.0903s0012, Kalax.0903s0013, Kalax.0904s0001, Kalax.0904s0010, Kalax.0904s0018, Kalax.0905s0002, Kalax.0905s0003, Kalax.0905s0006, Kalax.0905s0007, Kalax.0905s0008, Kalax.0905s0010, Kalax.0905s0013, Kalax.0905s0017, Kalax.0905s0018, Kalax.0905s0023, Kalax.0906s0010, Kalax.0907s0002,
Kalax.0907s0014, Kalax.0908s0003, Kalax.0908s0007, Kalax.0909s0003, Kalax.0909s0009, Kalax.0910s0003, Kalax.0911s0001, Kalax.0911s0003, Kalax.0911s0015, Kalax.0911s0016, Kalax.0911s0018, Kalax.0912s0007, Kalax.0913s0009, Kalax.0915s0002, Kalax.0915s0010, Kalax.0916s0010, Kalax.0916s0012, Kalax.0917s0002, Kalax.0917s0006, Kalax.0917s0011, Kalax.0917s0012, Kalax.0919s0009, Kalax.0920s0001, Kalax.0921s0003, Kalax.0921s0010,
Kalax.0922s0003, Kalax.0924s0006, Kalax.0925s0005, Kalax.0925s0008, Kalax.0925s0012, Kalax.0926s0002, Kalax.0927s0003, Kalax.0927s0004, Kalax.0928s0003, Kalax.0928s0011, Kalax.0928s0020, Kalax.0930s0006, Kalax.0930s0007, Kalax.0930s0010, Kalax.0930s0011, Kalax.0931s0002, Kalax.0931s0005, Kalax.0931s0006, Kalax.0932s0003, Kalax.0934s0003, Kalax.0935s0002, Kalax.0935s0011, Kalax.0936s0002, Kalax.0938s0006, Kalax.0938s0012,
Kalax.0938s0015, Kalax.0939s0011, Kalax.0940s0002, Kalax.0940s0006, Kalax.0940s0007, Kalax.0940s0010, Kalax.0940s0012, Kalax.0940s0013, Kalax.0940s0015, Kalax.0940s0016, Kalax.0941s0004, Kalax.0943s0003, Kalax.0943s0008, Kalax.0943s0012, Kalax.0943s0013, Kalax.0943s0017, Kalax.0943s0018, Kalax.0945s0005, Kalax.0945s0006, Kalax.0945s0014, Kalax.0946s0012, Kalax.0946s0013, Kalax.0946s0014, Kalax.0947s0005, Kalax.0947s0012,
Kalax.0947s0018, Kalax.0948s0001, Kalax.0948s0004, Kalax.0948s0007, Kalax.0949s0010, Kalax.0949s0011, Kalax.0949s0012, Kalax.0949s0013, Kalax.0949s0014, Kalax.0949s0016, Kalax.0950s0008, Kalax.0951s0002, Kalax.0951s0006, Kalax.0952s0001, Kalax.0952s0004, Kalax.0952s0009, Kalax.0953s0001, Kalax.0953s0005, Kalax.0953s0009, Kalax.0953s0011, Kalax.0954s0004, Kalax.0955s0016, Kalax.0955s0018, Kalax.0956s0003, Kalax.0956s0005,
Kalax.0956s0008, Kalax.0957s0012, Kalax.0958s0002, Kalax.0958s0003, Kalax.0958s0004, Kalax.0958s0009, Kalax.0959s0002, Kalax.0959s0012, Kalax.0960s0003, Kalax.0960s0007, Kalax.0961s0002, Kalax.0962s0003, Kalax.0962s0011, Kalax.0962s0013, Kalax.0964s0002, Kalax.0964s0003, Kalax.0964s0004, Kalax.0964s0009, Kalax.0964s0013, Kalax.0964s0014, Kalax.0965s0001, Kalax.0965s0008, Kalax.0966s0003, Kalax.0968s0006, Kalax.0968s0007,
Kalax.0968s0008, Kalax.0969s0001, Kalax.0971s0002, Kalax.0971s0003, Kalax.0973s0005, Kalax.0973s0006, Kalax.0973s0007, Kalax.0973s0010, Kalax.0973s0011, Kalax.0974s0004, Kalax.0977s0011, Kalax.0982s0002, Kalax.0982s0005, Kalax.0982s0006, Kalax.0983s0002, Kalax.0983s0004, Kalax.0983s0005, Kalax.0983s0008, Kalax.0984s0002, Kalax.0984s0004, Kalax.0984s0006, Kalax.0984s0008, Kalax.0985s0004, Kalax.0985s0006, Kalax.0986s0004,
Kalax.0986s0008, Kalax.0987s0001, Kalax.0987s0002, Kalax.0988s0001, Kalax.0989s0011, Kalax.0989s0017, Kalax.0990s0003, Kalax.0990s0004, Kalax.0991s0006, Kalax.0993s0001, Kalax.0993s0006, Kalax.0994s0001, Kalax.0994s0003, Kalax.0994s0012, Kalax.0995s0003, Kalax.0995s0010, Kalax.0996s0007, Kalax.0997s0005, Kalax.0997s0009, Kalax.0998s0010, Kalax.0999s0003, Kalax.0999s0004, Kalax.0999s0005, Kalax.0999s0006, Kalax.1000s0007,
Kalax.1001s0008, Kalax.1001s0009, Kalax.1001s0015, Kalax.1002s0004, Kalax.1002s0007, Kalax.1002s0008, Kalax.1005s0003, Kalax.1005s0006, Kalax.1005s0009, Kalax.1005s0010, Kalax.1005s0011, Kalax.1006s0006, Kalax.1006s0008, Kalax.1006s0010, Kalax.1006s0012, Kalax.1007s0001, Kalax.1007s0006, Kalax.1007s0007, Kalax.1008s0013, Kalax.1009s0002, Kalax.1011s0009, Kalax.1012s0005, Kalax.1014s0008, Kalax.1014s0009, Kalax.1015s0002,
Kalax.1015s0004, Kalax.1015s0005, Kalax.1016s0002, Kalax.1017s0001, Kalax.1017s0013, Kalax.1019s0010, Kalax.1021s0005, Kalax.1021s0010, Kalax.1023s0005, Kalax.1023s0009, Kalax.1024s0007, Kalax.1025s0009, Kalax.1025s0010, Kalax.1026s0002, Kalax.1026s0004, Kalax.1026s0007, Kalax.1027s0006, Kalax.1028s0006, Kalax.1028s0010, Kalax.1029s0004, Kalax.1030s0010, Kalax.1030s0014, Kalax.1031s0007, Kalax.1031s0011, Kalax.1031s0017,
Kalax.1031s0018, Kalax.1032s0003, Kalax.1032s0004, Kalax.1033s0003, Kalax.1034s0008, Kalax.1035s0004, Kalax.1035s0005, Kalax.1035s0006, Kalax.1037s0002, Kalax.1040s0002, Kalax.1041s0012, Kalax.1041s0014, Kalax.1041s0015, Kalax.1042s0006, Kalax.1042s0007, Kalax.1042s0009, Kalax.1043s0007, Kalax.1043s0008, Kalax.1043s0011, Kalax.1043s0012, Kalax.1043s0014, Kalax.1044s0004, Kalax.1045s0006, Kalax.1046s0002, Kalax.1046s0004,
Kalax.1046s0014, Kalax.1047s0001, Kalax.1047s0003, Kalax.1048s0007, Kalax.1048s0009, Kalax.1049s0010, Kalax.1052s0003, Kalax.1052s0010, Kalax.1053s0005, Kalax.1054s0001, Kalax.1055s0008, Kalax.1059s0002, Kalax.1059s0006, Kalax.1061s0003, Kalax.1063s0007, Kalax.1064s0005, Kalax.1064s0008, Kalax.1066s0001, Kalax.1066s0007, Kalax.1068s0008, Kalax.1072s0003, Kalax.1073s0008, Kalax.1074s0001, Kalax.1074s0003, Kalax.1074s0005,
Kalax.1074s0006, Kalax.1074s0009, Kalax.1074s0010, Kalax.1074s0013, Kalax.1076s0001, Kalax.1080s0011, Kalax.1080s0012, Kalax.1080s0013, Kalax.1080s0014, Kalax.1081s0005, Kalax.1081s0006, Kalax.1081s0007, Kalax.1081s0008, Kalax.1081s0017, Kalax.1081s0020, Kalax.1082s0005, Kalax.1083s0001, Kalax.1083s0002, Kalax.1083s0003, Kalax.1083s0004, Kalax.1083s0009, Kalax.1083s0010, Kalax.1084s0007, Kalax.1087s0003, Kalax.1087s0007,
Kalax.1088s0002, Kalax.1089s0005, Kalax.1090s0002, Kalax.1091s0010, Kalax.1092s0004, Kalax.1092s0005, Kalax.1092s0006, Kalax.1093s0003, Kalax.1093s0007, Kalax.1095s0005, Kalax.1095s0010, Kalax.1096s0006, Kalax.1096s0007, Kalax.1096s0010, Kalax.1098s0001, Kalax.1099s0005, Kalax.1099s0011, Kalax.1101s0001, Kalax.1101s0002, Kalax.1101s0006, Kalax.1101s0010, Kalax.1101s0011, Kalax.1103s0001, Kalax.1103s0004, Kalax.1103s0005,
Kalax.1103s0009, Kalax.1103s0010, Kalax.1104s0001, Kalax.1107s0005, Kalax.1108s0002, Kalax.1108s0006, Kalax.1110s0007, Kalax.1110s0008, Kalax.1111s0001, Kalax.1111s0003, Kalax.1111s0010, Kalax.1111s0013, Kalax.1112s0002, Kalax.1114s0008, Kalax.1115s0005, Kalax.1115s0006, Kalax.1116s0003, Kalax.1116s0004, Kalax.1116s0010, Kalax.1116s0011, Kalax.1117s0005, Kalax.1117s0008, Kalax.1118s0006, Kalax.1118s0007, Kalax.1118s0015,
Kalax.1123s0003, Kalax.1123s0005, Kalax.1124s0008, Kalax.1126s0002, Kalax.1127s0003, Kalax.1127s0005, Kalax.1127s0009, Kalax.1128s0002, Kalax.1129s0005, Kalax.1129s0006, Kalax.1129s0011, Kalax.1130s0005, Kalax.1131s0004, Kalax.1131s0006, Kalax.1132s0001, Kalax.1133s0001, Kalax.1134s0001, Kalax.1134s0005, Kalax.1134s0007, Kalax.1135s0005, Kalax.1137s0001, Kalax.1137s0004, Kalax.1138s0005, Kalax.1139s0002, Kalax.1139s0006,
Kalax.1141s0003, Kalax.1142s0008, Kalax.1143s0007, Kalax.1144s0001, Kalax.1145s0003, Kalax.1145s0004, Kalax.1146s0004, Kalax.1147s0006, Kalax.1147s0010, Kalax.1147s0012, Kalax.1148s0005, Kalax.1148s0008, Kalax.1148s0010, Kalax.1149s0001, Kalax.1149s0003, Kalax.1150s0006, Kalax.1150s0007, Kalax.1151s0001, Kalax.1154s0005, Kalax.1155s0008, Kalax.1156s0005, Kalax.1159s0002, Kalax.1159s0003, Kalax.1159s0006, Kalax.1160s0001,
Kalax.1161s0001, Kalax.1161s0003, Kalax.1161s0006, Kalax.1161s0011, Kalax.1162s0001, Kalax.1162s0007, Kalax.1164s0004, Kalax.1166s0004, Kalax.1167s0003, Kalax.1167s0007, Kalax.1168s0004, Kalax.1168s0008, Kalax.1171s0002, Kalax.1173s0001, Kalax.1174s0007, Kalax.1175s0001, Kalax.1175s0003, Kalax.1176s0003, Kalax.1176s0006, Kalax.1176s0008, Kalax.1176s0013, Kalax.1176s0014, Kalax.1177s0004, Kalax.1178s0004, Kalax.1178s0006,
Kalax.1179s0006, Kalax.1179s0008, Kalax.1180s0004, Kalax.1180s0007, Kalax.1181s0004, Kalax.1181s0005, Kalax.1181s0008, Kalax.1182s0011, Kalax.1183s0003, Kalax.1183s0005, Kalax.1183s0008, Kalax.1184s0002, Kalax.1184s0009, Kalax.1185s0007, Kalax.1186s0001, Kalax.1186s0009, Kalax.1190s0002, Kalax.1191s0004, Kalax.1191s0005, Kalax.1191s0006, Kalax.1191s0010, Kalax.1193s0006, Kalax.1193s0007, Kalax.1193s0008, Kalax.1194s0007,
Kalax.1194s0010, Kalax.1196s0001, Kalax.1197s0005, Kalax.1198s0001, Kalax.1198s0003, Kalax.1199s0007, Kalax.1200s0004, Kalax.1200s0011, Kalax.1200s0016, Kalax.1201s0001, Kalax.1202s0002, Kalax.1202s0003, Kalax.1202s0005, Kalax.1202s0006, Kalax.1203s0007, Kalax.1204s0005, Kalax.1206s0002, Kalax.1206s0003, Kalax.1206s0005, Kalax.1206s0011, Kalax.1207s0007, Kalax.1207s0011, Kalax.1208s0002, Kalax.1209s0009, Kalax.1210s0006,
Kalax.1211s0004, Kalax.1211s0005, Kalax.1211s0007, Kalax.1211s0012, Kalax.1216s0006, Kalax.1218s0001, Kalax.1218s0005, Kalax.1218s0007, Kalax.1221s0002, Kalax.1221s0004, Kalax.1221s0005, Kalax.1221s0006, Kalax.1222s0002, Kalax.1222s0005, Kalax.1222s0010, Kalax.1224s0003, Kalax.1224s0005, Kalax.1228s0001, Kalax.1229s0003, Kalax.1231s0002, Kalax.1232s0003, Kalax.1234s0002, Kalax.1234s0003, Kalax.1234s0005, Kalax.1234s0006,
Kalax.1235s0006, Kalax.1236s0003, Kalax.1236s0004, Kalax.1239s0006, Kalax.1240s0001, Kalax.1240s0002, Kalax.1243s0001, Kalax.1243s0006, Kalax.1244s0002, Kalax.1244s0005, Kalax.1245s0006, Kalax.1248s0006, Kalax.1249s0007, Kalax.1251s0004, Kalax.1251s0007, Kalax.1251s0010, Kalax.1254s0001, Kalax.1254s0011, Kalax.1257s0003, Kalax.1258s0001, Kalax.1258s0008, Kalax.1259s0002, Kalax.1260s0005, Kalax.1261s0003, Kalax.1261s0010,
Kalax.1262s0002, Kalax.1262s0007, Kalax.1263s0001, Kalax.1263s0007, Kalax.1265s0002, Kalax.1265s0003, Kalax.1265s0006, Kalax.1267s0003, Kalax.1267s0006, Kalax.1268s0001, Kalax.1268s0007, Kalax.1270s0002, Kalax.1270s0006, Kalax.1270s0009, Kalax.1272s0003, Kalax.1272s0005, Kalax.1273s0001, Kalax.1273s0002, Kalax.1275s0005, Kalax.1275s0007, Kalax.1276s0007, Kalax.1276s0008, Kalax.1278s0002, Kalax.1278s0003, Kalax.1280s0003,
Kalax.1281s0004, Kalax.1281s0006, Kalax.1282s0003, Kalax.1282s0004, Kalax.1283s0002, Kalax.1283s0003, Kalax.1284s0003, Kalax.1284s0004, Kalax.1285s0001, Kalax.1287s0003, Kalax.1288s0005, Kalax.1289s0005, Kalax.1290s0007, Kalax.1293s0004, Kalax.1293s0005, Kalax.1296s0002, Kalax.1296s0003, Kalax.1296s0006, Kalax.1298s0005, Kalax.1299s0003, Kalax.1299s0004, Kalax.1300s0007, Kalax.1301s0002, Kalax.1301s0004, Kalax.1302s0001,
Kalax.1302s0006, Kalax.1302s0009, Kalax.1303s0004, Kalax.1305s0002, Kalax.1306s0001, Kalax.1307s0001, Kalax.1307s0002, Kalax.1307s0003, Kalax.1308s0004, Kalax.1308s0005, Kalax.1309s0003, Kalax.1309s0004, Kalax.1309s0005, Kalax.1313s0004, Kalax.1314s0003, Kalax.1314s0004, Kalax.1319s0003, Kalax.1319s0008, Kalax.1321s0005, Kalax.1322s0003, Kalax.1322s0004, Kalax.1322s0006, Kalax.1322s0007, Kalax.1325s0011, Kalax.1326s0005,
Kalax.1327s0005, Kalax.1329s0006, Kalax.1330s0001, Kalax.1331s0002, Kalax.1334s0001, Kalax.1335s0002, Kalax.1335s0005, Kalax.1337s0003, Kalax.1339s0003, Kalax.1342s0003, Kalax.1343s0001, Kalax.1343s0006, Kalax.1344s0002, Kalax.1344s0003, Kalax.1345s0002, Kalax.1345s0003, Kalax.1345s0006, Kalax.1347s0001, Kalax.1350s0002, Kalax.1352s0001, Kalax.1353s0001, Kalax.1354s0002, Kalax.1354s0004, Kalax.1354s0005, Kalax.1355s0005,
Kalax.1356s0002, Kalax.1358s0003, Kalax.1359s0002, Kalax.1361s0001, Kalax.1362s0003, Kalax.1363s0002, Kalax.1363s0003, Kalax.1368s0003, Kalax.1370s0002, Kalax.1373s0005, Kalax.1373s0007, Kalax.1374s0003, Kalax.1375s0005, Kalax.1375s0006, Kalax.1375s0007, Kalax.1376s0001, Kalax.1376s0002, Kalax.1380s0005, Kalax.1382s0002, Kalax.1382s0003, Kalax.1383s0005, Kalax.1383s0006, Kalax.1385s0003, Kalax.1387s0007, Kalax.1391s0002,
Kalax.1391s0003, Kalax.1393s0001, Kalax.1394s0003, Kalax.1394s0006, Kalax.1395s0002, Kalax.1396s0006, Kalax.1396s0008, Kalax.1397s0003, Kalax.1399s0007, Kalax.1401s0006, Kalax.1403s0003, Kalax.1403s0004, Kalax.1404s0001, Kalax.1404s0007, Kalax.1405s0003, Kalax.1409s0001, Kalax.1409s0002, Kalax.1413s0005, Kalax.1418s0001, Kalax.1419s0004, Kalax.1420s0001, Kalax.1422s0001, Kalax.1423s0007, Kalax.1424s0005, Kalax.1425s0001,
Kalax.1425s0002, Kalax.1428s0003, Kalax.1430s0003, Kalax.1430s0004, Kalax.1430s0007, Kalax.1430s0009, Kalax.1433s0005, Kalax.1433s0007, Kalax.1434s0003, Kalax.1434s0010, Kalax.1436s0004, Kalax.1437s0002, Kalax.1437s0003, Kalax.1438s0003, Kalax.1441s0004, Kalax.1442s0004, Kalax.1443s0005, Kalax.1449s0001, Kalax.1451s0004, Kalax.1454s0003, Kalax.1454s0004, Kalax.1454s0006, Kalax.1459s0002, Kalax.1459s0004, Kalax.1461s0002,
Kalax.1461s0006, Kalax.1464s0002, Kalax.1472s0002, Kalax.1472s0003, Kalax.1472s0008, Kalax.1476s0004, Kalax.1479s0002, Kalax.1485s0001, Kalax.1487s0002, Kalax.1489s0006, Kalax.1490s0003, Kalax.1491s0003, Kalax.1491s0004, Kalax.1495s0001, Kalax.1495s0006, Kalax.1496s0003, Kalax.1498s0001, Kalax.1498s0002, Kalax.1499s0001, Kalax.1506s0001, Kalax.1512s0001, Kalax.1512s0004, Kalax.1514s0001, Kalax.1515s0004, Kalax.1518s0002,
Kalax.1524s0001, Kalax.1524s0005, Kalax.1525s0006, Kalax.1526s0003, Kalax.1526s0005, Kalax.1528s0004, Kalax.1528s0005, Kalax.1529s0003, Kalax.1537s0004, Kalax.1541s0001, Kalax.1541s0002, Kalax.1543s0003, Kalax.1549s0001, Kalax.1553s0002, Kalax.1556s0002, Kalax.1557s0003, Kalax.1558s0001, Kalax.1558s0004, Kalax.1559s0004, Kalax.1563s0001, Kalax.1566s0002, Kalax.1574s0002, Kalax.1575s0004, Kalax.1575s0005, Kalax.1579s0002,
Kalax.1581s0002, Kalax.1584s0001, Kalax.1587s0002, Kalax.1591s0003, Kalax.1593s0001, Kalax.1594s0001, Kalax.1594s0003, Kalax.1605s0002, Kalax.1606s0003, Kalax.1607s0002, Kalax.1607s0003, Kalax.1607s0005, Kalax.1611s0001, Kalax.1611s0004, Kalax.1612s0003, Kalax.1621s0001, Kalax.1624s0002, Kalax.1625s0001, Kalax.1632s0002, Kalax.1633s0001, Kalax.1639s0002, Kalax.1640s0001, Kalax.1640s0002, Kalax.1652s0004, Kalax.1658s0001,
Kalax.1664s0003, Kalax.1670s0003, Kalax.1671s0002, Kalax.1675s0003, Kalax.1676s0001, Kalax.1676s0003, Kalax.1677s0002, Kalax.1681s0003, Kalax.1683s0001, Kalax.1686s0004, Kalax.1688s0002, Kalax.1697s0001, Kalax.1699s0002, Kalax.1699s0003, Kalax.1706s0001, Kalax.1709s0001, Kalax.1712s0002, Kalax.1715s0003, Kalax.1715s0004, Kalax.1717s0003, Kalax.1717s0004, Kalax.1729s0002, Kalax.1731s0002, Kalax.1733s0001, Kalax.1742s0002,
Kalax.1750s0002, Kalax.1779s0001, Kalax.1790s0002, Kalax.1806s0002, Kalax.1821s0001, Kalax.1831s0002, Kalax.1847s0003, Kalax.1852s0001, Kalax.1864s0001, Kalax.1867s0001, Kalax.1868s0002, Kalax.1890s0001, Kalax.1920s0001, Kalax.1921s0002, Kalax.1944s0002, Kalax.1945s0002, Kalax.1952s0002, Kalax.1960s0001, Kalax.1968s0001, Kalax.2010s0001, Kalax.2068s0002, Kalax.2072s0001, Kalax.2154s0001, Kalax.2162s0002, Kalax.2221s0001,
Kalax.2229s0001, Kalax.2342s0001, Kalax.2359s0001, Kalax.2394s0001, Kalax.2529s0001, Kalax.2672s0001, Kalax.2676s0001, Kalax.2779s0001, Kalax.2824s0001, Kalax.2925s0001

Regulon: Kalax.1988s0002 targets
